7-cyano-7-deazaguanine biosynthesis in Rosistilla carotiformis

Class: Purine metabolism. Proteins placed by automatic annotation (unreviewed entries).

Member: 6-carboxytetrahydropterin synthase (EC 4.1.2.50). Genes: Poly24_00060 (A0A518JLA8), queD_1 (Poly24_11670, A0A518JPJ0), queD_2 (Poly24_13230, A0A518JQ08)
  7,8-dihydroneopterin 3'-triphosphate + H2O = 6-carboxy-5,6,7,8-tetrahydropterin + triphosphate + acetaldehyde + 2 H(+) [RHEA:27966]
Member: 7-carboxy-7-deazaguanine synthase (EC 4.3.99.3). Genes: queE (Poly24_26870, A0A518JTU3)
  6-carboxy-5,6,7,8-tetrahydropterin + H(+) = 7-carboxy-7-carbaguanine + NH4(+) [RHEA:27974]
Member: 7-cyano-7-deazaguanine synthase (EC 6.3.4.20). Genes: queC (Poly24_07450, A0A518JND6)
  7-carboxy-7-carbaguanine + NH4(+) + 2 ATP = 7-cyano-7-carbaguanine + 2 AMP + 2 diphosphate + 2 H(+) [RHEA:27982]
